DTTP biosynthesis in Faecalibacterium duncaniae

Class: Pyrimidine metabolism. Proteins placed by automatic annotation (unreviewed entries).

Member: thymidylate synthase (FAD) (EC 2.1.1.148). Genes: thyX (FAEPRAA2165_03362, C7HAP6)
  dUMP + (6R)-5,10-methylene-5,6,7,8-tetrahydrofolate + NADPH + H(+) = dTMP + (6S)-5,6,7,8-tetrahydrofolate + NADP(+) [RHEA:29043]
